L-lysine biosynthesis via DAP pathway in Capnocytophaga endodontalis

Class: Amino-acid biosynthesis. Proteins placed by automatic annotation (unreviewed entries).

Sub-pathway: (S)-tetrahydrodipicolinate from L-aspartate
Step 1 of 4: aspartate kinase (EC 2.7.2.4). Genes: CBG49_13240 (A0A1Z4BRX5)
  L-aspartate + ATP = 4-phospho-L-aspartate + ADP [RHEA:23776]
Step 1 of 4: aspartate kinase (EC 2.7.2.4); homoserine dehydrogenase (EC 1.1.1.3). Genes: CBG49_14350 (A0A1Z4BSE6)
  L-aspartate + ATP = 4-phospho-L-aspartate + ADP [RHEA:23776]
  L-homoserine + NADP(+) = L-aspartate 4-semialdehyde + NADPH + H(+) [RHEA:15761]
  L-homoserine + NAD(+) = L-aspartate 4-semialdehyde + NADH + H(+) [RHEA:15757]
Step 2 of 4: aspartate-semialdehyde dehydrogenase (EC 1.2.1.11). Genes: asd (CBG49_00020, A0A1Z4BJY3)
  L-aspartate 4-semialdehyde + phosphate + NADP(+) = 4-phospho-L-aspartate + NADPH + H(+) [RHEA:24284]
Step 3 of 4: 4-hydroxy-tetrahydrodipicolinate synthase (EC 4.3.3.7). Genes: dapA (CBG49_10340, A0A1Z4BQ60)
  L-aspartate 4-semialdehyde + pyruvate = (2S,4S)-4-hydroxy-2,3,4,5-tetrahydrodipicolinate + H2O + H(+) [RHEA:34171]
Step 4 of 4: 4-hydroxy-tetrahydrodipicolinate reductase (EC 1.17.1.8). Genes: dapB (CBG49_10400, A0A1Z4BQ70)
  (S)-2,3,4,5-tetrahydrodipicolinate + NAD(+) + H2O = (2S,4S)-4-hydroxy-2,3,4,5-tetrahydrodipicolinate + NADH + H(+) [RHEA:35323]
  (S)-2,3,4,5-tetrahydrodipicolinate + NADP(+) + H2O = (2S,4S)-4-hydroxy-2,3,4,5-tetrahydrodipicolinate + NADPH + H(+) [RHEA:35331]

Sub-pathway: DL-2,6-diaminopimelate from LL-2,6-diaminopimelate
Step 1 of 1: diaminopimelate epimerase (EC 5.1.1.7). Genes: dapF (CBG49_11940, A0A1Z4BR34)
  (2S,6S)-2,6-diaminopimelate = meso-2,6-diaminopimelate [RHEA:15393]

Sub-pathway: L-lysine from DL-2,6-diaminopimelate
Step 1 of 1: diaminopimelate decarboxylase (EC 4.1.1.20). Genes: lysA (CBG49_11745, A0A1Z4BQW5)
  meso-2,6-diaminopimelate + H(+) = L-lysine + CO2 [RHEA:15101]
